# Photosynthesis > photophosphorylation > photosystem I

Organism: Lactuca sativa
Source: MapMan bin assignment (PLAZA 5.0)

Photosynthesis > photophosphorylation > photosystem I > LHC-I complex (8):
Lsat_1_v5_gn_3_31061, Lsat_1_v5_gn_4_109340, Lsat_1_v5_gn_4_125840, Lsat_1_v5_gn_9_27081, Lsat_1_v5_gn_8_85741, Lsat_1_v5_gn_9_103341, Lsat_1_v5_gn_8_19860, Lsat_1_v5_gn_7_99221

Photosynthesis > photophosphorylation > photosystem I > PS-I complex (21):
Lsat_1_v5_gn_1_10061, Lsat_1_v5_gn_5_381, Lsat_1_v5_gn_1_88101, Lsat_1_v5_gn_9_12001, Lsat_1_v5_gn_6_83821, Lsat_1_v5_gn_8_90440, Lsat_1_v5_gn_5_130901, Lsat_1_v5_gn_7_85921, Lsat_1_v5_gn_1_88121, Lsat_1_v5_gn_4_147760, Lsat_1_v5_gn_9_16861, Lsat_1_v5_gn_7_32001, Lsat_1_v5_gn_3_11160, Lsat_1_v5_gn_8_98481, Lsat_1_v5_gn_1_5820, Lsat_1_v5_gn_5_179160, Lsat_1_v5_gn_2_15600, Lsat_1_v5_gn_1_14180, Lsat_1_v5_gn_1_35241, Lsat_1_v5_gn_4_147740, Lsat_1_v5_gn_6_37081

Photosynthesis > photophosphorylation > photosystem I > assembly and maintenance (7):
Lsat_1_v5_gn_8_106940 Lsat_1_v5_gn_1_12940 Lsat_1_v5_gn_8_93401 Lsat_1_v5_gn_9_43721 Lsat_1_v5_gn_0_26201 Lsat_1_v5_gn_7_65241 Lsat_1_v5_gn_1_68280

Identifier: 1.1.4
Parent bin: Photosynthesis > photophosphorylation
Child terms with annotated genes: Photosynthesis > photophosphorylation > photosystem I > LHC-I complex (8); Photosynthesis > photophosphorylation > photosystem I > PS-I complex (21); Photosynthesis > photophosphorylation > photosystem I > assembly and maintenance (7)
